# Arginine biosynthesis - Vibrio alginolyticus
KEGG pathway vag00220
Organism: Vibrio alginolyticus (Prokaryotes > Bacteria > other Gammaproteobacteria > Vibrio)
Derived from the reference map by orthology, which does not show that the pathway is active here.
Class: Metabolism > Amino acid metabolism

Ornithine biosynthesis, glutamate => ornithine (module M00028, complete in this genome)
Step 1: L-Glutamate => N-Acetyl-L-glutamate. Acetyl-CoA + L-Glutamate <=> CoA + N-Acetyl-L-glutamate (R00259, EC 2.3.1.1). Catalysed by argininosuccinate lyase / amino-acid N-acetyltransferase: N646_1851; amino-acid N-acetyltransferase: N646_1487.
Step 2: N-Acetyl-L-glutamate => N-Acetyl-L-glutamate 5-phosphate. ATP + N-Acetyl-L-glutamate <=> ADP + N-Acetyl-L-glutamate 5-phosphate (R02649, EC 2.7.2.8). Catalysed by acetylglutamate kinase: N646_1853.
Step 3: N-Acetyl-L-glutamate 5-phosphate => N-Acetyl-L-glutamate 5-semialdehyde. N-Acetyl-L-glutamate 5-semialdehyde + Orthophosphate + NADP+ <=> N-Acetyl-L-glutamate 5-phosphate + NADPH + H+ (R03443, EC 1.2.1.38). Catalysed by N-acetyl-gamma-glutamyl-phosphate reductase: N646_1854.
Step 4: N-Acetyl-L-glutamate 5-semialdehyde => N-Acetylornithine. N-Acetylornithine + 2-Oxoglutarate <=> N-Acetyl-L-glutamate 5-semialdehyde + L-Glutamate (R02283, EC 2.6.1.11). Catalysed by acetylornithine/N-succinyldiaminopimelate aminotransferase: N646_1889.
Step 5: N-Acetylornithine => L-Ornithine. N-Acetylornithine + H2O <=> Acetate + L-Ornithine (R00669, EC 3.5.1.16). Catalysed by acetylornithine deacetylase: N646_1855.

Arginine biosynthesis, ornithine => arginine (module M00844, complete in this genome)
Step 1: Carbamoyl phosphate + L-Ornithine => L-Citrulline. Carbamoyl phosphate + L-Ornithine <=> Orthophosphate + L-Citrulline (R01398, EC 2.1.3.3). Catalysed by ornithine carbamoyltransferase: N646_1745.
Step 2: L-Citrulline + L-Aspartate => N-(L-Arginino)succinate. ATP + L-Citrulline + L-Aspartate <=> AMP + Diphosphate + N-(L-Arginino)succinate (R01954, EC 6.3.4.5). Catalysed by argininosuccinate synthase: N646_1852.
Step 3: N-(L-Arginino)succinate => L-Arginine + Fumarate. N-(L-Arginino)succinate <=> Fumarate + L-Arginine (R01086, EC 4.3.2.1). Catalysed by argininosuccinate lyase / amino-acid N-acetyltransferase: N646_1851.

Ornithine-ammonia cycle (module M00978, partly present)
Step 1: Ammonia => L-Glutamine. ATP + L-Glutamate + Ammonia <=> ADP + Orthophosphate + L-Glutamine (R00253, EC 6.3.1.2). Catalysed by glutamine synthetase: N646_2308.
Step 2: L-Glutamine => Carbamoyl phosphate. 2 ATP + L-Glutamine + HCO3- + H2O <=> 2 ADP + Orthophosphate + L-Glutamate + Carbamoyl phosphate (R00575, EC 6.3.5.5). Catalysed by carbamoyl-phosphate synthase large subunit: N646_2626; carbamoyl-phosphate synthase small subunit: N646_2625.
Step 3: Carbamoyl phosphate => L-Citrulline. Reaction R01398 (N646_1745), as in step 1 of module M00844.
Step 4: L-Citrulline => N-(L-Arginino)succinate. Reaction R01954 (N646_1852), as in step 2 of module M00844.
Step 5: N-(L-Arginino)succinate => L-Arginine. Reaction R01086 (N646_1851), as in step 3 of module M00844.
Step 6: L-Arginine => CO2 + Ammonia. Reaction R13308. No gene is listed for this step.

Further reactions
- N-Acetyl-L-citrulline => L-Citrulline. N-Acetyl-L-citrulline + H2O <=> Acetate + L-Citrulline (R09107, EC 3.5.1.16). Catalysed by acetylornithine deacetylase: N646_1855.
- L-Glutamate <=> Ammonia. L-Glutamate + NAD+ + H2O <=> 2-Oxoglutarate + Ammonia + NADH + H+ (R00243, EC 1.4.1.2). Catalysed by glutamate dehydrogenase: N646_0629.
- L-Glutamate <=> Ammonia. L-Glutamate + NADP+ + H2O <=> 2-Oxoglutarate + Ammonia + NADPH + H+ (R00248, EC 1.4.1.4). Catalysed by glutamate dehydrogenase (NADP+): N646_4076.
- L-Arginine <=> L-Citrulline. L-Arginine + H2O <=> L-Citrulline + Ammonia (R00552, EC 3.5.3.6). Catalysed by arginine deiminase: N646_1744.
- L-Glutamine => Ammonia. L-Glutamine + H2O <=> L-Glutamate + Ammonia (R00256, EC 3.5.1.2, 6.3.5.5). Catalysed by glutaminase: N646_1713; carbamoyl-phosphate synthase large subunit: N646_2626; carbamoyl-phosphate synthase small subunit: N646_2625.
- 2-Oxoglutarate => L-Glutamate. L-Alanine + 2-Oxoglutarate <=> Pyruvate + L-Glutamate (R00258, EC 2.6.1.2). Catalysed by alanine-synthesizing transaminase: N646_3077.
- 2-Oxoglutarate => L-Glutamate. L-Aspartate + 2-Oxoglutarate <=> Oxaloacetate + L-Glutamate (R00355, EC 2.6.1.1). Catalysed by aspartate aminotransferase: N646_4322.

Modules complete in this genome
- Ornithine biosynthesis, glutamate => ornithine (M00028)
- Arginine biosynthesis, ornithine => arginine (M00844)
